One subsystem of Path2Models BMID000000140997, a genome-scale metabolic model of Accumulibacter phosphatis (strain UW-1): 10 reactions and 12 genes.
The model assigns no subsystems; reactions are grouped by the KEGG pathway of their KEGG reaction, so a group may be only a fragment of its pathway. Arrows are two-way because the pipeline did not curate directions.

reaction | equation | compartment | EC | gene rule | PMID
Hydrogen selenide:NADP+ oxidoreductase | 2 H(+) + 3 H2O + 3 NADP(+) + hydrogen selenide <=> 5 H(+) + selenous acid + 3 NADPH | intracellular | 1.8.1.2, 1.8.1.9 | CAP2UW1_2299 | -
R09367 | H(+) + selenous acid + 4 glutathione <=> glutathione disulfide(2-) + 3 H2O + selenodiglutathione(2-) | intracellular | - | - | -
ATP:selenide, water phosphotransferase | H2O + ATP + hydrogen selenide <=> H(+) + selenophosphate + AMP + phosphate | intracellular | 2.7.9.3 | CAP2UW1_1594 or CAP2UW1_2129 or MetaCyc_GHXL_2140_MONOMER | -
selenophosphate:L-seryl-tRNASec selenium transferase | H(+) + phosphate + L-selenocysteinyl-tRNA(Sec) <=> selenophosphate + L-seryl-tRNA(Sec) | intracellular | 2.9.1.1 | - | -
Selenomethionine methanethiol-lyase (deaminating) | NH4(+) + 2-oxobutanoate + methylselenol <=> L-selenomethionine + H2O | intracellular | 4.4.1.1, 4.4.1.11 | CAP2UW1_0185 | -
Selenomethionine:tRNAMet ligase (AMP-forming) | diphosphate(3-) + AMP + Sem-tRNA(Met) <=> L-selenomethionine + ATP + tRNA(Met) | intracellular | 6.1.1.10 | CAP2UW1_0965 | -
5-methyltetrahydropteroyltri-L-glutamate:L-selenohomocysteine Se-methyltransferase | 5 H(+) + L-selenomethionine + tetrahydropteroyltri-L-glutamate(4-) <=> 5 H(+) + selenohomocysteine + 5-methyltetrahydropteroyltri-L-glutamate(4-) | intracellular | 2.1.1.13, 2.1.1.14 | CAP2UW1_0214 | -
Selenocystathionine L-homocysteine-lyase (deaminating) | 2 H(+) + NH4(+) + pyruvate + selenohomocysteine <=> 2 H(+) + L-selenocystathionine + H2O | intracellular | 4.4.1.8 | CAP2UW1_1186 | -
ATP:selenate adenylyltransferase | 2 H(+) + selenic acid + ATP <=> 2 H(+) + diphosphate(3-) + adenosine 5'-phosphoselenate | intracellular | 2.7.7.4 | CAP2UW1_1968 or CAP2UW1_1969 or MetaCyc_GHXL_1979_MONOMER or MetaCyc_GHXL_1980_MONOMER | -
methaneselenol:NADP+ oxidoreductase | 2 H2O + 2 NADP(+) + methylselenol <=> 2 H(+) + Methylselenic acid + 2 NADPH | intracellular | 1.8.1.9 | CAP2UW1_2299 | -

Genes: CAP2UW1_2299, CAP2UW1_1594, CAP2UW1_2129, MetaCyc_GHXL_2140_MONOMER, CAP2UW1_0185, CAP2UW1_0965, CAP2UW1_1968, CAP2UW1_1969, MetaCyc_GHXL_1979_MONOMER, MetaCyc_GHXL_1980_MONOMER, CAP2UW1_1186, CAP2UW1_0214

Subsystem: Selenocompound metabolism